BRSK2
Organism: Homo sapiens
Evidence: text mining, prediction, high-throughput screens or automatic expansion of pathway diagrams; not curated as such by hand
Identifier: Q8IWQ3
Protein name: Serine/threonine-protein kinase BRSK2

Text-mined or predicted regulation:
1. Transcription factors without a cited paper, each regulates transcription of BRSK2: CEBPA, CTCF, E2F1, EGR1, ESR1, FOS, FOXA1, MITF, STAT1, TFAP2C [PAZAR, DoRothEA confidence D]; CTCFL, HSF1, KLF9, MAF, REST, SETDB1, ZBTB7A [ReMap, DoRothEA confidence D]; HIF1A, NFYA, NFYB [HOCOMOCO, JASPAR, ReMap, DoRothEA confidence C]; NR2F1 [HOCOMOCO, ReMap, DoRothEA confidence C]
2. Phosphorylation at Thr260 by BRSK2 [Sparser; PMID 16870137]